Organism: Gordonia hirsuta DSM 44140 = NBRC 16056. Proteins placed by automatic annotation (unreviewed entries).

Sub-pathway: D-glyceraldehyde 3-phosphate and glycerone phosphate from D-glucose
Step 2 of 4: glucose-6-phosphate isomerase (EC 5.3.1.9). Genes: pgi (GOHSU_20_00420, L7L9D1)
  alpha-D-glucose 6-phosphate = beta-D-fructose 6-phosphate [RHEA:11816]
Step 3 of 4: 6-phosphofructokinase (EC 2.7.1.11). Genes: pfkA (GOHSU_04_00240, L7L4T3)
  beta-D-fructose 6-phosphate + ATP = beta-D-fructose 1,6-bisphosphate + ADP + H(+) [RHEA:16109]
Step 4 of 4: fructose-bisphosphate aldolase (EC 4.1.2.13). Genes: fbaA (GOHSU_41_00140, L7LEJ2)
  beta-D-fructose 1,6-bisphosphate = D-glyceraldehyde 3-phosphate + dihydroxyacetone phosphate [RHEA:14729]

Sub-pathway: D-glyceraldehyde 3-phosphate from glycerone phosphate
Step 1 of 1: triose-phosphate isomerase (EC 5.3.1.1). Genes: tpiA (GOHSU_18_00590, L7L8P2)
  D-glyceraldehyde 3-phosphate = dihydroxyacetone phosphate [RHEA:18585]

Sub-pathway: pyruvate from D-glyceraldehyde 3-phosphate
Step 2 of 5: phosphoglycerate kinase (EC 2.7.2.3). Genes: pgk (GOHSU_18_00600, L7L826)
  (2R)-3-phosphoglycerate + ATP = (2R)-3-phospho-glyceroyl phosphate + ADP [RHEA:14801]
Step 3 of 5: phosphoglycerate mutase (2,3-diphosphoglycerate-dependent) (EC 5.4.2.11); phosphoglycerate mutase (2,3-diphosphoglycerate-independent) (EC 5.4.2.12). Genes: gpmA (GOHSU_14_00400, L7LA08)
  (2R)-2-phosphoglycerate = (2R)-3-phosphoglycerate [RHEA:15901]
Step 4 of 5: phosphopyruvate hydratase (EC 4.2.1.11). Genes: eno (GOHSU_38_00220, L7LEA2)
  (2R)-2-phosphoglycerate = phosphoenolpyruvate + H2O [RHEA:10164]
Step 5 of 5: pyruvate kinase (EC 2.7.1.40). Genes: pyk (GOHSU_02_00850, L7L7B6)
  pyruvate + ATP = phosphoenolpyruvate + ADP + H(+) [RHEA:18157]

Pathway: glycolysis (carbohydrate degradation) in Gordonia hirsuta DSM 44140 = NBRC 16056.
